Transferases: transferring selenium-containing groups (EC 2.9) in the metabolic network rhea_SHEON of Shewanella oneidensis (strain ATCC 700550 / JCM 31522 / CIP 106686 / LMG 19005 / NCIMB 14063 / MR-1)

- L-seryl-tRNA(Sec) selenium transferase: L-seryl-tRNA(Sec) + selenophosphate <=> L-Selenocysteinyl-tRNA(Sec) + phosphate [generic compartment 1]. Genes: SO_0105. EC 2.9.1.1
- tRNA 2-selenouridine synthase: (2E)-geranyl diphosphate + 5-methylaminomethyl-2-thiouridine(34) in tRNA + selenophosphate + H2O <=> 5-methylaminomethyl-2-selenouridine(34) in tRNA + diphosphate + (2E)-thiogeraniol + phosphate [generic compartment 1]. Genes: SO_0195. EC 2.9.1.3
